A KEGG organism pathway
Organism: Thermosipho africanus (Prokaryotes > Bacteria > Thermotogota > Thermosipho)
Derived from the reference map by orthology, which does not show that the pathway is active here.

[Reactions]
D-Ribose 5-phosphate + D-Glyceraldehyde 3-phosphate + L-Glutamine => Pyridoxal phosphate. D-Ribose 5-phosphate + D-Glyceraldehyde 3-phosphate + L-Glutamine <=> Pyridoxal phosphate + L-Glutamate + 3 H2O + Orthophosphate (R10089, EC 4.3.3.6). Catalysed by pyridoxal 5'-phosphate synthase pdxS subunit: THA_154; pyridoxal 5'-phosphate synthase pdxT subunit: THA_153.
O-Phospho-4-hydroxy-L-threonine => 4-Hydroxy-L-threonine. O-Phospho-4-hydroxy-L-threonine + H2O <=> 4-Hydroxy-L-threonine + Orthophosphate (R05086, EC 4.2.3.1). Catalysed by threonine synthase: thrC (THA_1665).

The pathway described above: Vitamin B6 metabolism - Thermosipho africanus
KEGG pathway taf00750
Class: Metabolism > Metabolism of cofactors and vitamins

[Modules complete in this genome]
Pyridoxal phosphate biosynthesis, R5P + glyceraldehyde-3P + glutamine => pyridoxal-P (M00916)
